Organism: Chara braunii
Source: MapMan bin assignment (PLAZA 5.0)

Genes assigned to this bin (1):
- CBR_g38778

MapMan bin: Lipid metabolism > fatty acid biosynthesis > fatty acid desaturation > delta-9 stearoyl-ACP desaturase
Identifier: 5.1.7.2
Parent bin: Lipid metabolism > fatty acid biosynthesis > fatty acid desaturation
